Propanoate degradation in Acrocarpospora pleiomorpha

Class: Organic acid metabolism. Proteins placed by automatic annotation (unreviewed entries).

Member: aconitate hydratase (EC 4.2.1.3). Genes: Aple_000350 (A0A5M3X7S0), acnA (Aple_102410, A0A5M3Y5H4)
  citrate = D-threo-isocitrate [RHEA:10336]
Member: 3-isopropylmalate dehydratase (EC 4.2.1.33). Genes: leuC_2 (Aple_097520, A0A5M3Y422)
  (2R,3S)-3-isopropylmalate = (2S)-2-isopropylmalate [RHEA:32287]
